L-lysine biosynthesis via DAP pathway in Oceanobacillus picturae

Class: Amino-acid biosynthesis. Proteins placed by automatic annotation (unreviewed entries).

Sub-pathway: (S)-tetrahydrodipicolinate from L-aspartate
Step 1 of 4: aspartate kinase (EC 2.7.2.4). Genes: yclM (BN988_00398, W9A834), lysC (BN988_00637, W9B6A7)
  L-aspartate + ATP = 4-phospho-L-aspartate + ADP [RHEA:23776]
Step 2 of 4: aspartate-semialdehyde dehydrogenase (EC 1.2.1.11). Genes: asd (BN988_00638, W9AHN4)
  L-aspartate 4-semialdehyde + phosphate + NADP(+) = 4-phospho-L-aspartate + NADPH + H(+) [RHEA:24284]
Step 3 of 4: 4-hydroxy-tetrahydrodipicolinate synthase (EC 4.3.3.7). Genes: dapA (BN988_00636, W9A8V1)
  L-aspartate 4-semialdehyde + pyruvate = (2S,4S)-4-hydroxy-2,3,4,5-tetrahydrodipicolinate + H2O + H(+) [RHEA:34171]
Step 4 of 4: 4-hydroxy-tetrahydrodipicolinate reductase (EC 1.17.1.8). Genes: dapB (BN988_00509, W9B5X4)
  (S)-2,3,4,5-tetrahydrodipicolinate + NADP(+) + H2O = (2S,4S)-4-hydroxy-2,3,4,5-tetrahydrodipicolinate + NADPH + H(+) [RHEA:35331]
  (S)-2,3,4,5-tetrahydrodipicolinate + NAD(+) + H2O = (2S,4S)-4-hydroxy-2,3,4,5-tetrahydrodipicolinate + NADH + H(+) [RHEA:35323]

Sub-pathway: LL-2,6-diaminopimelate from (S)-tetrahydrodipicolinate (acetylase route)
Step 1 of 3: tetrahydrodipicolinate N-acetyltransferase (EC 2.3.1.89). Genes: dapH (BN988_00853, W9AHH0)
  (S)-2,3,4,5-tetrahydrodipicolinate + acetyl-CoA + H2O = L-2-acetamido-6-oxoheptanedioate + CoA [RHEA:13085]
Step 3 of 3: N-acetyldiaminopimelate deacetylase (EC 3.5.1.47). Genes: BN988_00852 (W9AI83)
  N-acetyl-(2S,6S)-2,6-diaminopimelate + H2O = (2S,6S)-2,6-diaminopimelate + acetate [RHEA:20405]

Sub-pathway: DL-2,6-diaminopimelate from LL-2,6-diaminopimelate
Step 1 of 1: diaminopimelate epimerase (EC 5.1.1.7). Genes: dapF (BN988_01552, W9AC64)
  (2S,6S)-2,6-diaminopimelate = meso-2,6-diaminopimelate [RHEA:15393]

Sub-pathway: L-lysine from DL-2,6-diaminopimelate
Step 1 of 1: diaminopimelate decarboxylase (EC 4.1.1.20). Genes: lysA (BN988_00440, W9AH21)
  meso-2,6-diaminopimelate + H(+) = L-lysine + CO2 [RHEA:15101]
